Lipids in Pseudoalteromonas prydzensis DSM 14232
Subsystem of EMBL GEMs Pseudoalteromonas prydzensis DSM 14232, a genome-scale metabolic model of Pseudoalteromonas prydzensis DSM 14232. It holds 4 reactions and 1 gene.
The model file names no subsystems; reactions are grouped by the subsystem or pathway that their identifiers have in BiGG, VMH, KEGG or MetaCyc, so a group may be only a fragment of its pathway.

- Acetyl-CoA + Decanoyl CoA <-> 3-Oxododecanoyl-CoA + Coenzyme A in the cytosol. Acetyl CoA C acyltransferase  decanoyl CoA (EC 2.3.1.16), no gene assigned.
- Acetyl-CoA + Dodecanoyl CoA n C120CoA <-> 3-Oxotetradecanoyl-CoA + Coenzyme A in the cytosol. Acetyl CoA C acyltransferase  dodecanoyl CoA, no gene assigned.
- Nicotinamide adenine dinucleotide + Decanoyl CoA <-> Trans-Dec-2-enoyl-CoA + H+ + Nicotinamide adenine dinucleotide - reduced in the cytosol. Acyl CoA dehydrogenase  decanoyl CoA (EC 1.1.1, 1.3.99.3), encoded by WP_064666198.1.
- Nicotinamide adenine dinucleotide + Dodecanoyl CoA n C120CoA <-> H+ + Nicotinamide adenine dinucleotide - reduced + Trans Dodec 2 enoyl CoA in the cytosol. Acyl CoA dehydrogenase  dodecanoyl CoA, encoded by WP_064666198.1.